Ascorbate and aldarate metabolism - Moritella yayanosii
KEGG pathway mya00053
Organism: Moritella yayanosii (Prokaryotes > Bacteria > other Gammaproteobacteria > Moritella)
Projected from a reference pathway through KEGG orthologs, so not all of it need apply to this organism.
Class: Metabolism > Carbohydrate metabolism

UDP-GlcA/GalA biosynthesis, UDP-Glc => UDP-GlcA => UDP-GalA (module M00999, complete in this genome):
(1) UDP-glucose => UDP-glucuronate. UDP-glucose + H2O + 2 NAD+ <=> UDP-glucuronate + 2 NADH + 2 H+ (R00286, EC 1.1.1.22). Catalysed by UDPglucose 6-dehydrogenase: ugd (MORIYA_3314), ugd (MORIYA_3707).
(2) UDP-glucuronate <=> UDP-D-galacturonate (R01385, EC 5.1.3.6). Catalysed by UDP-glucuronate 4-epimerase: MORIYA_3708.

Compounds on the reference map, across all species:
Pyruvate; 2-Oxoglutarate; UDP-glucose; Ascorbate; GDP-mannose; myo-Inositol; UDP-glucuronate; D-Glucuronate; D-Arabinose; D-Xylulose 5-phosphate; L-Arabinose; D-Galacturonate; 2,5-Dioxopentanoate; L-Arabinonate; D-Tagaturonate; UDP-D-galacturonate; 3-Dehydro-L-gulonate; D-Arabinono-1,4-lactone; 5-Dehydro-4-deoxy-D-glucarate; 2-Dehydro-3-deoxy-L-arabinonate; L-Gulonate; D-Glucarate; D-Arabinonate; D-Galactarate; L-Gulono-1,4-lactone; Monodehydroascorbate; L-Ribulose 5-phosphate; L-Arabinono-1,4-lactone; L-Galactono-1,4-lactone; 2-Hydroxy-3-oxopropanoate; Threonate; L-Galactose; GDP-L-galactose; D-Glucuronolactone; beta-D-Glucuronoside; 3-Dehydro-L-threonate; L-xylo-Hexulonolactone; L-Xylulose 5-phosphate; 2-Dehydro-3-deoxy-D-xylonate; 2-Dehydro-3-deoxy-D-glucarate; 1-Phospho-alpha-D-galacturonate; (4R,5S)-4,5,6-Trihydroxy-2,3-dioxohexanoate; D-Glucuronate 1-phosphate; L-Xylonate; L-Lyxonate; Dehydroascorbate; Dehydro-D-arabinono-1,4-lactone; 3-Dehydro-L-gulonate 6-phosphate; L-Gulose; L-Gulose 1-phosphate; GDP-L-gulose; beta-L-Galactose 1-phosphate; L-Galactonate; L-Ascorbate 6-phosphate; D-Galactaro-1,5-lactone; D-Galactaro-1,4-lactone; L-Galactono-1,5-lactone

Modules complete in this genome:
  UDP-GlcA/GalA biosynthesis, UDP-Glc => UDP-GlcA => UDP-GalA (M00999)

Related pathways:
  Citrate cycle (TCA cycle); Pentose and glucuronate interconversions; Fructose and mannose metabolism; Amino sugar and nucleotide sugar metabolism; Glyoxylate and dicarboxylate metabolism
